NAD(+) biosynthesis in Mycolicibacterium grossiae

Class: Cofactor biosynthesis. Proteins placed by automatic annotation (unreviewed entries).

Sub-pathway: iminoaspartate from L-aspartate (oxidase route)
Step 1 of 1: L-aspartate oxidase (EC 1.4.3.16). Genes: BEL07_22510 (A0A1E8PZ88)
  L-aspartate + O2 = iminosuccinate + H2O2 [RHEA:25876]

Sub-pathway: nicotinate D-ribonucleotide from nicotinate
Step 1 of 1: nicotinate phosphoribosyltransferase (EC 6.3.4.21). Genes: BEL07_04405 (A0A1E8Q8S0)
  5-phospho-alpha-D-ribose 1-diphosphate + nicotinate + ATP + H2O = nicotinate beta-D-ribonucleotide + ADP + phosphate + diphosphate [RHEA:36163]

Sub-pathway: quinolinate from iminoaspartate
Step 1 of 1: quinolinate synthase (EC 2.5.1.72). Genes: nadA (BEL07_22515, A0A1E8PZ91)
  iminosuccinate + dihydroxyacetone phosphate = quinolinate + phosphate + 2 H2O + H(+) [RHEA:25888]

Sub-pathway: nicotinate D-ribonucleotide from quinolinate
Step 1 of 1: nicotinate-nucleotide diphosphorylase (carboxylating) (EC 2.4.2.19). Genes: BEL07_22505 (A0A1E8Q0D1)
  nicotinate beta-D-ribonucleotide + CO2 + diphosphate = quinolinate + 5-phospho-alpha-D-ribose 1-diphosphate + 2 H(+) [RHEA:12733]

Sub-pathway: deamido-NAD(+) from nicotinate D-ribonucleotide
Step 1 of 1: nicotinate-nucleotide adenylyltransferase (EC 2.7.7.18). Genes: nadD (BEL07_16465, A0A1E8Q2N6)
  nicotinate beta-D-ribonucleotide + ATP + H(+) = deamido-NAD(+) + diphosphate [RHEA:22860]

Sub-pathway: NAD(+) from deamido-NAD(+) (L-Gln route)
Step 1 of 1: NAD(+) synthase (glutamine-hydrolyzing) (EC 6.3.5.1). Genes: nadE (BEL07_16430, A0A1E8Q2A0)
  deamido-NAD(+) + L-glutamine + ATP + H2O = L-glutamate + AMP + diphosphate + NAD(+) + H(+) [RHEA:24384]
